Organism: Irena cyanogastra. Proteins placed by automatic annotation (unreviewed entries).

Member: phosphoenolpyruvate carboxykinase (GTP) (EC 4.1.1.32). Genes: Pck1 (IRECYA_R07961, A0A7K9QGQ3)
  oxaloacetate + GTP = phosphoenolpyruvate + GDP + CO2 [RHEA:10388]
  L-seryl-[protein] + GTP = O-phospho-L-seryl-[protein] + GDP + H(+) [RHEA:64020]
Member: fructose-bisphosphatase (EC 3.1.3.11). Genes: Fbp1 (IRECYA_R10348, A0A7K9QNY6), Fbp2 (IRECYA_R08851, A0A7K9QVS3)
  beta-D-fructose 1,6-bisphosphate + H2O = beta-D-fructose 6-phosphate + phosphate [RHEA:11064]
Member: glucose-6-phosphatase (EC 3.1.3.9). Genes: G6pc (IRECYA_R10679, A0A7K9QPN5), G6pc2 (IRECYA_R12646, A0A7K9QW81)
  D-glucose 6-phosphate + H2O = D-glucose + phosphate [RHEA:16689]
Member: triose-phosphate isomerase (EC 5.3.1.1); methylglyoxal synthase (EC 4.2.3.3). Genes: Tpi1 (IRECYA_R03756, A0A7K9QGC4)
  D-glyceraldehyde 3-phosphate = dihydroxyacetone phosphate [RHEA:18585]
  dihydroxyacetone phosphate = methylglyoxal + phosphate [RHEA:17937]

Pathway: gluconeogenesis (carbohydrate biosynthesis) in Irena cyanogastra.
